EMBL GEMs Treponema saccharophilum DSM 2985: Amino acids and related molecules
Organism: Treponema saccharophilum DSM 2985
8 reactions and 5 genes.
The model file names no subsystems; reactions are grouped by the subsystem or pathway that their identifiers have in BiGG, VMH, KEGG or MetaCyc, so a group may be only a fragment of its pathway.

reaction | equation | compartment | EC | gene rule | PMID
Arginase | L-Arginine + H2O -> Urea + L Ornithine | cytosol | 3.5.3.1 | WP_002706128.1 | -
Ornithine carbamoyltransferase | Carbamoyl phosphate + L Ornithine <-> L-Citrulline + H+ + Phosphate | cytosol | 2.1.3.3 | - | -
Imidazole glycerol 3 phosphate synthase | L-Glutamine + 5-[(5-phospho-1-deoxyribulos-1-ylamino)methylideneamino]-1-(5-phosphoribosyl)imidazole-4-carboxamide -> 5-Amino-1-(5-Phospho-D-ribosyl)imidazole-4-carboxamide + D-erythro-1-(Imidazol-4-yl)glycerol 3-phosphate + L-Glutamate + 2 H+ | cytosol | 2.4.2.-, 4.1.3.-, 4.3.2. | WP_002702773.1 | -
Histidinol phosphate transaminase | L-Glutamate + 3-(Imidazol-4-yl)-2-oxopropyl phosphate -> 2-Oxoglutarate + H+ + L-Histidinol phosphate | cytosol | 2.6.1.9 | WP_002702775.1 | -
O succinylhomoserine lyase  methanethiol | O-Succinyl-L-homoserine + Methanethiol -> H+ + L-Methionine + Succinate | cytosol | 4.2.99.9 | WP_002705124.1 | -
L methionine S oxide reductase  H2O2 | Hydrogen peroxide + L-Methionine -> H2O + L Methionine S oxide | cytosol | - | WP_002705910.1 | -
L methionine S oxide reductase  trdrd | Reduced thioredoxin + L Methionine S oxide -> H2O + L-Methionine + Oxidized thioredoxin | cytosol | 1.8.4.13, 1.8.4.14 | WP_002705910.1 | -
Tryptophanase  L cysteine | L-Cysteine + H2O -> H+ + Hydrogen sulfide + Ammonium + Pyruvate | cytosol | 4.4.1.1, 4.4.1.28, 4.4.1.8 | WP_002705124.1 | -

Genes: WP_002706128.1, WP_002702775.1, WP_002702773.1, WP_002705910.1, WP_002705124.1